Organism: Ostreococcus lucimarinus
Source: MapMan bin assignment (Mercator4 X4, Ensembl Plants 39)

Genes assigned to this bin (2):
- OSTLU_36758 (predicted protein)
- OSTLU_41697 (predicted protein)

MapMan bin: Lipid metabolism > sphingolipid metabolism > glycosylinositol phosphorylceramide (GIPC) biosynthesis > GIPC mannosyltransferase (GMT1)
Identifier: 5.4.16.3
Parent bin: Lipid metabolism > sphingolipid metabolism > glycosylinositol phosphorylceramide (GIPC) biosynthesis
